Fatty acid oxidation in Comamonas aquatica NBRC 14918
Subsystem of AGORA2 Comamonas aquatica NBRC 14918, a genome-scale metabolic model of Comamonas aquatica NBRC 14918, version 2.01. It holds 8 reactions and 11 genes.

reaction | equation | compartment | EC | gene rule | PMID
acetyl-CoA C-acyltransferase (butanoyl-CoA) (r) | Acetyl-CoA + Butanoyl-CoA <=> 3-Oxohexanoyl-CoA + CoA | cytosol | 2.3.1.16 | (CA2_RS13425 or CA2_RS04050 or CA2_RS13310 or CA2_RS06980 or CA2_RS02030 or CA2_RS13185) or (CA2_RS06835 or CA2_RS13185 or CA2_RS02030 or CA2_RS13310 or CA2_RS04050 or CA2_RS13425) | -
acetyl-CoA C-acyltransferase (hexanoyl-CoA) (r) | Acetyl-CoA + Hexanoyl-CoA (n-C6:0CoA) <=> 3-Oxooctanoyl-CoA + CoA | cytosol | 2.3.1.16 | CA2_RS13310 or CA2_RS06980 or CA2_RS13425 or CA2_RS04050 or CA2_RS13185 or CA2_RS02030 | -
acetyl-CoA C-acyltransferase (octanoyl-CoA) (r) | Acetyl-CoA + Octanoyl-CoA (n-C8:0CoA) <=> 3-Oxodecanoyl-CoA + CoA | cytosol | 2.3.1.16 | CA2_RS06980 or CA2_RS13310 or CA2_RS04050 or CA2_RS13425 or CA2_RS13185 or CA2_RS02030 | -
acetyl-CoA C-acyltransferase (decanoyl-CoA) (r) | Acetyl-CoA + Decanoyl-CoA (n-C10:0CoA) <=> 3-Oxododecanoyl-CoA + CoA | cytosol | 2.3.1.16 | CA2_RS02030 or CA2_RS13185 or CA2_RS04050 or CA2_RS13425 or CA2_RS13310 or CA2_RS06980 | -
acetyl-CoA C-acyltransferase (dodecanoyl-CoA) (r) | Acetyl-CoA + Dodecanoyl-CoA (n-C12:0CoA) <=> 3-Oxotetradecanoyl-CoA + CoA | cytosol | 2.3.1.16 | CA2_RS13310 or CA2_RS06980 or CA2_RS13425 or CA2_RS04050 or CA2_RS13185 or CA2_RS02030 | -
acetyl-CoA C-acyltransferase (tetradecanoyl-CoA) (r) | Acetyl-CoA + Tetradecanoyl-CoA (n-C14:0CoA) <=> 3-oxopalmitoyl-CoA(4-) + CoA | cytosol | 2.3.1.16 | CA2_RS02030 or CA2_RS13185 or CA2_RS13425 or CA2_RS04050 or CA2_RS13310 or CA2_RS06980 | -
Acetyl Coenzyme A Acp Transacylase | acyl carrier protein + Acetyl-CoA <=> Acetyl-ACP + CoA | cytosol | 2.3.1.38 | CA2_RS00415 and (CA2_RS00435 or CA2_RS07520) | -
Malonyl Coenzyme A-Acp Transacylase | acyl carrier protein + Malonyl-CoA <=> CoA + Malonyl-[acyl-carrier protein] | cytosol | 2.3.1.85 | CA2_RS00430 | -

Genes: CA2_RS13425, CA2_RS04050, CA2_RS13310, CA2_RS06980, CA2_RS02030, CA2_RS13185, CA2_RS06835, CA2_RS00415, CA2_RS00435, CA2_RS07520, CA2_RS00430